Organism: Trichormus variabilis ATCC 29413, genome GCF_000204075.1 (Cyanobacteriota); 7 of 10 orthologous groups of one pathway present.

- ThrA, Homoserine dehydrogenase (COG0460; EC 1.1.1.3): AVA_RS03950 (WP_011317641.1, 429 aa)
- MetC, Cystathionine gamma-synthase (COG0626; EC 2.5.1.48): AVA_RS21060 (WP_011320837.1, 378 aa)
- MET2, Homoserine O-acetyltransferase (COG2021; EC 2.3.1.31): AVA_RS20670 (WP_011320764.1, 359 aa)
- MET17, O-acetylhomoserine sulfhydrylase (COG2873; EC 2.5.1.49): AVA_RS20675 (WP_011320765.1, 434 aa)
- MetH1, Methionine synthase I (cobalamin-dependent), methyltransferase domain (COG0646; EC 2.1.1.13): AVA_RS15430 (WP_011319793.1, 1178 aa)
- MetH2, Methionine synthase I, cobalamin-binding domain (COG1410; EC 2.1.1.13): AVA_RS15430 (WP_011319793.1, 1178 aa)
- MetK, S-adenosylmethionine synthetase (COG0192; EC 2.5.1.6): AVA_RS03935 (WP_011317638.1, 420 aa), AVA_RS24860 (WP_011321556.1, 394 aa)
Not found in this genome: MetA (COG1897), MetE (COG0620), MetK2 (COG1812)

Pathway or system: Methionine biosynthesis.
